# Photosynthesis > calvin cycle > ribulose-1,5-bisphosphat carboxylase/oxygenase (RuBisCo) activity > RuBisCo heterodimer > small subunit

Organism: Prasinoderma coloniale
Source: MapMan bin assignment (PLAZA 5.0)

Genes assigned to this bin (4):
PRCOL_00004522, PRCOL_00001221, PRCOL_00004521, PRCOL_00001220

Identifier: 1.2.1.1.2
Parent bin: Photosynthesis > calvin cycle > ribulose-1,5-bisphosphat carboxylase/oxygenase (RuBisCo) activity > RuBisCo heterodimer
